# Protein biosynthesis > organelle machinery > mitochondrial ribosome

Organism: Lactuca sativa
Source: MapMan bin assignment (PLAZA 5.0)

Protein biosynthesis > organelle machinery > mitochondrial ribosome > large ribosomal subunit proteome (59):
- Lsat_1_v5_gn_8_95040
- Lsat_1_v5_gn_4_83901
- Lsat_1_v5_gn_1_70701
- Lsat_1_v5_gn_4_40160
- Lsat_1_v5_gn_2_78060
- Lsat_1_v5_gn_1_45121
- Lsat_1_v5_gn_5_123820
- Lsat_1_v5_gn_0_38040
- Lsat_1_v5_gn_7_5320
- Lsat_1_v5_gn_3_78181
- Lsat_1_v5_gn_4_53101
- Lsat_1_v5_gn_8_55401
- Lsat_1_v5_gn_7_96661
- Lsat_1_v5_gn_7_71720
- Lsat_1_v5_gn_8_112501
- Lsat_1_v5_gn_6_32340
- Lsat_1_v5_gn_4_51441
- Lsat_1_v5_gn_9_66541
- Lsat_1_v5_gn_4_66001
- Lsat_1_v5_gn_4_71160
- Lsat_1_v5_gn_5_187201
- Lsat_1_v5_gn_5_99221
- Lsat_1_v5_gn_6_118081
- Lsat_1_v5_gn_1_109980
- Lsat_1_v5_gn_1_49060
- Lsat_1_v5_gn_5_31321
- Lsat_1_v5_gn_5_71841
- Lsat_1_v5_gn_7_25860
- Lsat_1_v5_gn_7_91160
- Lsat_1_v5_gn_2_118881
- Lsat_1_v5_gn_3_11941
- Lsat_1_v5_gn_4_141400
- Lsat_1_v5_gn_3_81380
- Lsat_1_v5_gn_1_42081
- Lsat_1_v5_gn_6_22200
- Lsat_1_v5_gn_5_17000
- Lsat_1_v5_gn_5_14700
- Lsat_1_v5_gn_5_163900
- Lsat_1_v5_gn_7_92700
- Lsat_1_v5_gn_3_37780
- Lsat_1_v5_gn_9_41861
- Lsat_1_v5_gn_5_5261
- Lsat_1_v5_gn_9_49380
- Lsat_1_v5_gn_5_28101
- Lsat_1_v5_gn_5_89980
- Lsat_1_v5_gn_8_11861
- Lsat_1_v5_gn_3_107140
- Lsat_1_v5_gn_4_77441
- Lsat_1_v5_gn_9_50621
- Lsat_1_v5_gn_8_132861
- Lsat_1_v5_gn_8_26321
- Lsat_1_v5_gn_4_161541
- Lsat_1_v5_gn_4_69821
- Lsat_1_v5_gn_5_65061
- Lsat_1_v5_gn_5_114100
- Lsat_1_v5_gn_1_78540
- Lsat_1_v5_gn_7_88480
- Lsat_1_v5_gn_8_1221
- Lsat_1_v5_gn_4_185480

Protein biosynthesis > organelle machinery > mitochondrial ribosome > small ribosomal subunit proteome (18):
- Lsat_1_v5_gn_0_38040
- Lsat_1_v5_gn_1_24001
- Lsat_1_v5_gn_1_90901
- Lsat_1_v5_gn_2_94161
- Lsat_1_v5_gn_3_23200
- Lsat_1_v5_gn_3_68661
- Lsat_1_v5_gn_4_185681
- Lsat_1_v5_gn_4_66521
- Lsat_1_v5_gn_5_13260
- Lsat_1_v5_gn_5_142921
- Lsat_1_v5_gn_5_16521
- Lsat_1_v5_gn_5_56361
- Lsat_1_v5_gn_5_90640
- Lsat_1_v5_gn_7_34060
- Lsat_1_v5_gn_7_67721
- Lsat_1_v5_gn_8_9281
- Lsat_1_v5_gn_9_15021
- Lsat_1_v5_gn_9_20000

Protein biosynthesis > organelle machinery > mitochondrial ribosome > mitochondrial ribosome-associated proteins (4):
- Lsat_1_v5_gn_4_60040
- Lsat_1_v5_gn_5_23641
- Lsat_1_v5_gn_7_17421
- Lsat_1_v5_gn_9_30741

Identifier: 17.7.1
Parent bin: Protein biosynthesis > organelle machinery
Child terms with annotated genes: Protein biosynthesis > organelle machinery > mitochondrial ribosome > large ribosomal subunit proteome (59); Protein biosynthesis > organelle machinery > mitochondrial ribosome > small ribosomal subunit proteome (18); Protein biosynthesis > organelle machinery > mitochondrial ribosome > mitochondrial ribosome-associated proteins (4)
